Gluconeogenesis in Enterococcus rivorum

Class: Carbohydrate biosynthesis. Proteins placed by automatic annotation (unreviewed entries).

Member: fructose-bisphosphatase (EC 3.1.3.11). Genes: fbp (BCR26_05945, A0A1E5KTV1)
  beta-D-fructose 1,6-bisphosphate + H2O = beta-D-fructose 6-phosphate + phosphate [RHEA:11064]
Member: glucose-6-phosphate isomerase (EC 5.3.1.9). Genes: pgi (BCR26_09240, A0A1E5L041)
  alpha-D-glucose 6-phosphate = beta-D-fructose 6-phosphate [RHEA:11816]
Member: triose-phosphate isomerase (EC 5.3.1.1). Genes: tpiA (BCR26_14450, A0A1E5KW74)
  D-glyceraldehyde 3-phosphate = dihydroxyacetone phosphate [RHEA:18585]
Member: phosphoenolpyruvate carboxykinase (ATP) (EC 4.1.1.49). Genes: BCR26_17390 (A0A1E5KTE4)
  oxaloacetate + ATP = phosphoenolpyruvate + ADP + CO2 [RHEA:18617]
Member: L-serine ammonia-lyase (EC 4.3.1.17). Genes: BCR26_07500 (A0A1E5L146)
  L-serine = pyruvate + NH4(+) [RHEA:19169]
